Thiamine metabolism - Helicobacter ailurogastricus
KEGG pathway hail00730
Organism: Helicobacter ailurogastricus (Prokaryotes > Bacteria > Campylobacterota > Helicobacter)
Derived from the reference map by orthology, which does not show that the pathway is active here.
Class: Metabolism > Metabolism of cofactors and vitamins

## Thiamine biosynthesis, archaea, AIR (+ NAD+) => TMP/TPP (module M00896, partly present)
1. Glycine + NAD+ => ADP-5-ethyl-4-methylthiazole-2-carboxylate. Reaction R12026. No gene is listed for this step.
2. ADP-5-ethyl-4-methylthiazole-2-carboxylate => 2-(2-Carboxy-4-methylthiazol-5-yl)ethyl phosphate. Reaction R10711. No gene is listed for this step.
3. New starting compound: Aminoimidazole ribotide => 4-Amino-2-methyl-5-(phosphooxymethyl)pyrimidine. Aminoimidazole ribotide + S-Adenosyl-L-methionine <=> 4-Amino-2-methyl-5-(phosphooxymethyl)pyrimidine + 5'-Deoxyadenosine + L-Methionine + Formate + CO (R03472, EC 4.1.99.17). Catalysed by phosphomethylpyrimidine synthase: thiC (ASB7_11380).
4. 4-Amino-2-methyl-5-(phosphooxymethyl)pyrimidine => 4-Amino-5-hydroxymethyl-2-methylpyrimidine diphosphate. Reaction R04509. No gene is listed for this step.
5. 4-Amino-5-hydroxymethyl-2-methylpyrimidine diphosphate + 2-(2-Carboxy-4-methylthiazol-5-yl)ethyl phosphate => Thiamin monophosphate. 4-Amino-5-hydroxymethyl-2-methylpyrimidine diphosphate + 2-(2-Carboxy-4-methylthiazol-5-yl)ethyl phosphate <=> Thiamin monophosphate + Diphosphate + CO2 (R10712, EC 2.5.1.3). Catalysed by thiamine-phosphate pyrophosphorylase: thiE (ASB7_12530).
6. Thiamin monophosphate => Thiamin diphosphate. ATP + Thiamin monophosphate <=> ADP + Thiamin diphosphate (R00617, EC 2.7.4.16). Catalysed by thiamine-monophosphate kinase: thiL (ASB7_06470).

## Further reactions
1-Deoxy-D-xylulose 5-phosphate + Iminoglycine + Thiocarboxy-[sulfur-carrier protein] => 2-[(2R,5Z)-2-Carboxy-4-methylthiazol-5(2H)-ylidene]ethyl phosphate. 1-Deoxy-D-xylulose 5-phosphate + Iminoglycine + Thiocarboxy-[sulfur-carrier protein] <=> 2-[(2R,5Z)-2-Carboxy-4-methylthiazol-5(2H)-ylidene]ethyl phosphate + Sulfur-carrier protein + 2 H2O (R10247, EC 2.8.1.10). Catalysed by thiazole synthase: thiG (ASB7_11640).
4-Amino-5-hydroxymethyl-2-methylpyrimidine diphosphate + 4-Methyl-5-(2-phosphooxyethyl)thiazole => Thiamin monophosphate. 4-Amino-5-hydroxymethyl-2-methylpyrimidine diphosphate + 4-Methyl-5-(2-phosphooxyethyl)thiazole <=> Diphosphate + Thiamin monophosphate (R03223, EC 2.5.1.3). Catalysed by thiamine-phosphate pyrophosphorylase: thiE.
Thiamin diphosphate => Thiamin triphosphate. Thiamin diphosphate + ADP <=> Thiamin triphosphate + AMP (R11319, EC 2.7.4.3). Catalysed by adenylate kinase: adk (ASB7_08550).
D-Glyceraldehyde 3-phosphate + Pyruvate => 1-Deoxy-D-xylulose 5-phosphate. Pyruvate + D-Glyceraldehyde 3-phosphate <=> 1-Deoxy-D-xylulose 5-phosphate + CO2 (R05636, EC 2.2.1.7). Catalysed by 1-deoxy-D-xylulose-5-phosphate synthase: dxs (ASB7_03300).
[Enzyme]-cysteine + L-Cysteine => [Enzyme]-S-sulfanylcysteine. [Enzyme]-cysteine + L-Cysteine <=> [Enzyme]-S-sulfanylcysteine + L-Alanine (R07460, EC 2.8.1.7). Catalysed by cysteine desulfurase: iscS (ASB7_16640).
